One subsystem of EMBL GEMs Micromonospora siamensis DSM 45097, a genome-scale metabolic model of Micromonospora siamensis DSM 45097: 8 reactions and 12 genes.
The model file names no subsystems; reactions are grouped by the subsystem or pathway that their identifiers have in BiGG, VMH, KEGG or MetaCyc, so a group may be only a fragment of its pathway.

- CoA + S Succinyldihydrolipoamide => Succinyl-CoA + Dihydrolipoamide in the cytosol. Oxoglutarate dehydrogenase (dihydrolipoamide S-succinyltransferase) (EC 2.3.1.61), encoded by WP_088969147.1 or WP_088972456.1.
- ATP + CoA + Succinate <=> ADP + Phosphate + Succinyl-CoA in the cytosol. Succinyl-CoA synthetase (ADP-forming) (EC 6.2.1.5), encoded by WP_088973136.1 and WP_088973137.1.
- Fumarate + H2O <=> L-Malate in the cytosol. Fumarase (EC 4.2.1.2), encoded by WP_088968735.1 or WP_088973365.1.
- L-Malate + NAD+ <=> H+ + NADH + Oxaloacetate in the cytosol. Malate dehydrogenase (EC 1.1.1.37), encoded by WP_088973121.1.
- Acetyl-CoA + H2O + Oxaloacetate => Citrate + CoA + H+ in the cytosol. Citrate synthase (EC 2.3.3.3), encoded by WP_088969486.1 or WP_088971245.1.
- Citrate <=> Isocitrate in the cytosol. Aconitase (EC 4.2.1.3), encoded by WP_088972199.1.
- Isocitrate + NADP+ <=> 2-Oxoglutarate + CO2 + NADPH in the cytosol. Isocitrate dehydrogenase (NADP) (EC 1.1.1.42), encoded by WP_088973120.1.
- 2-Oxoglutarate + H+ => CO2 + Succinic semialdehyde in the cytosol. 2 oxoglutarate decarboxylase (EC 4.1.1.71), encoded by WP_088973002.1.

Genes: WP_088972199.1, WP_088969147.1, WP_088972456.1, WP_088969486.1, WP_088971245.1, WP_088968735.1, WP_088973365.1, WP_088973120.1, WP_088973121.1, WP_088973002.1, WP_088973136.1, WP_088973137.1

Subsystem: Citric Acid Cycle